Oxidative Phosphorylation in Halomonas utahensis P halo
Subsystem of EMBL GEMs Halomonas utahensis P halo, a genome-scale metabolic model of Halomonas utahensis P halo. It holds 25 reactions and 40 genes.
The model file names no subsystems; reactions are grouped by the subsystem or pathway that their identifiers have in BiGG, VMH, KEGG or MetaCyc, so a group may be only a fragment of its pathway.

- ADP [cytosol] + Phosphate [cytosol] + 4 H+ [periplasm] => ATP [cytosol] + 3 H+ [cytosol] + H2O [cytosol]. ATP synthase (four protons for one ATP) (periplasm) (EC 3.6.3.14), encoded by WP_077529948.1 and WP_077529949.1 and WP_077529950.1 and WP_077529951.1 and WP_077529952.1 and WP_077529953.1 and WP_077529954.1 and WP_077529955.1.
- 4 H+ [cytosol] + 0.5 O2 [periplasm] + 2 Ferrocytochrome c6 [periplasm] => 2 H+ [periplasm] + H2O [periplasm] + 2 Ferricytochrome c6 [periplasm]. Cytochrome c oxidase, synechocystis (2 protons), no gene assigned.
- 2 H+ [cytosol] + 0.5 O2 [cytosol] + Ubiquinol-8 [cytosol] => H2O [cytosol] + Ubiquinone-8 [cytosol] + 2 H+ [periplasm]. Cytochrome oxidase bd (ubiquinol-8: 2 protons) (periplasm), encoded by WP_077530508.1 and WP_077530509.1.
- Glycerol 3-phosphate + Ubiquinone-8 => Dihydroxyacetone phosphate + Ubiquinol-8 in the cytosol. Glycerol-3-phosphate dehydrogenase (ubiquinone-8), encoded by WP_077530703.1.
- Ubiquinone-8 [cytosol] + D-Glucose [periplasm] + H2O [periplasm] => Ubiquinol-8 [cytosol] + D-Gluconate [periplasm] + H+ [periplasm]. Glucose dehydrogenase (ubiquinone-8 as acceptor) (periplasm), encoded by WP_077530537.1.
- L-Lactate + Ubiquinone-8 => Pyruvate + Ubiquinol-8 in the cytosol. L-Lactate dehydrogenase (ubiquinone) (EC 1.1.2.3), encoded by WP_077531338.1.
- H+ + NADH + Ubiquinone-8 => NAD+ + Ubiquinol-8 in the cytosol. NADH dehydrogenase (ubiquinone-8 ), encoded by WP_077531036.1.
- H+ + NADPH + Ubiquinone-8 => NADP+ + Ubiquinol-8 in the cytosol. NADPH Quinone Reductase (Ubiquinone-8), encoded by WP_077530539.1.
- NAD+ + NADPH => NADH + NADP+ in the cytosol. NAD transhydrogenase (EC 1.6.1.3), encoded by WP_077531557.1 or (WP_077529537.1 and WP_077529538.1 and WP_077531660.1).
- 2 H+ [cytosol] + Nitrate [cytosol] + Ubiquinol-8 [cytosol] => H2O [cytosol] + Nitrite [cytosol] + Ubiquinone-8 [cytosol] + 2 H+ [extracellular space]. Nitrate reductase (Ubiquinol-8), encoded by WP_077530145.1 and WP_077530146.1 and WP_077530147.1 and WP_077530148.1.
- 5 H+ + 3 NADH + Nitrite => 2 H2O + 3 NAD+ + Ammonium in the cytosol. Nitrite Reductase (NADH) (EC 1.7.1.4), encoded by WP_077529578.1 and WP_077529579.1.
- 2 H+ [cytosol] + Nitrate [cytosol] + Ubiquinol-8 [cytosol] => H2O [cytosol] + Nitrite [cytosol] + Ubiquinone-8 [cytosol] + 2 H+ [periplasm]. Nitrate reductase (Ubiquinol-8) (periplasm), encoded by WP_077530145.1 and WP_077530146.1 and WP_077530147.1 and WP_077530148.1.
- Ubiquinone-8 + Succinate => Fumarate + Ubiquinol-8 in the cytosol. Succinate dehydrogenase (irreversible), encoded by WP_077531206.1 and WP_077531207.1 and WP_077531208.1 and WP_077531209.1.
- H+ + NADPH + Oxidized thioredoxin => NADP+ + Reduced thioredoxin in the cytosol. Thioredoxin reductase (NADPH) (EC 1.8.1.9), encoded by WP_077529441.1 or WP_077531472.1 or (WP_077529441.1 and WP_077531472.1) or (WP_077530165.1 and WP_077531472.1).
- 0.5 O2 + 2 Ferrocytochrome c C42H53FeN8O6S2 => H2O + 2 Ferricytochrome c in the cytosol. CYO1b, encoded by WP_077531497.1 and WP_077531498.1 and WP_077531499.1 and WP_077531812.1.
- 2 H+ [cytosol] + Ubiquinol-8 [cytosol] + 2 Ferricytochrome c [cytosol] => Ubiquinone-8 [cytosol] + 2 H+ [periplasm] + 2 Ferrocytochrome c C42H53FeN8O6S2 [cytosol]. CYO1 KT, encoded by WP_077528637.1 and WP_077528638.1 and WP_077528639.1.
- Glycerol 3-phosphate + Menaquinone 8 => Dihydroxyacetone phosphate + Menaquinol 8 in the cytosol. Glycerol-3-phosphate dehydrogenase (menaquinone-8), encoded by WP_077530703.1.
- 2 H+ [cytosol] + Menaquinol 8 [cytosol] + Nitrate [cytosol] => H2O [cytosol] + Menaquinone 8 [cytosol] + Nitrite [cytosol] + 2 H+ [extracellular space]. Nitrate reductase (Menaquinol-8), encoded by WP_077530145.1 and WP_077530146.1 and WP_077530147.1 and WP_077530148.1.
- L-Lactate + Menaquinone 8 => Menaquinol 8 + Pyruvate in the cytosol. L-Lactate dehydrogenase (menaquinone) (EC 1.1.2.3), encoded by WP_077531338.1.
- 2 H+ [cytosol] + Menaquinol 8 [cytosol] + Nitrate [cytosol] => H2O [cytosol] + Menaquinone 8 [cytosol] + Nitrite [cytosol] + 2 H+ [periplasm]. Nitrate reductase (Menaquinol-8) (periplasm), encoded by WP_077530145.1 and WP_077530146.1 and WP_077530147.1 and WP_077530148.1.
- H+ + Menaquinone 8 + NADH => Menaquinol 8 + NAD+ in the cytosol. NADH dehydrogenase (menaquinone-8 & 0 protons), encoded by WP_077528736.1 or WP_077531036.1.
- H+ + Menaquinone 8 + NADPH => Menaquinol 8 + NADP+ in the cytosol. NADPH Quinone Reductase (Menaquinone-8), encoded by WP_077528736.1.
- 2-Demethylmenaquinone 8 + Glycerol 3-phosphate => 2-Demethylmenaquinol 8 + Dihydroxyacetone phosphate in the cytosol. Glycerol-3-phosphate dehydrogenase (demethylmenaquinone-8) (EC 1.1.99.5), encoded by WP_077530703.1.
- 2-Demethylmenaquinol 8 [cytosol] + H+ [extracellular space] + Trimethylamine N-oxide [extracellular space] => 2-Demethylmenaquinone 8 [cytosol] + H2O [extracellular space] + Trimethylamine [extracellular space]. Trimethylamine N-oxide reductase (demethylmenaquinol 8), no gene assigned.
- 2-Demethylmenaquinone 8 + H+ + NADH => 2-Demethylmenaquinol 8 + NAD+ in the cytosol. NADH dehydrogenase (demethylmenaquinone-8 & 0 protons), encoded by WP_077531036.1.

Genes: WP_077529948.1, WP_077529949.1, WP_077529950.1, WP_077529951.1, WP_077529952.1, WP_077529953.1, WP_077529954.1, WP_077529955.1, WP_077531497.1, WP_077531498.1, WP_077531499.1, WP_077531812.1, WP_077528637.1, WP_077528638.1, WP_077528639.1, WP_077530508.1, WP_077530509.1, WP_077530703.1, WP_077530537.1, WP_077531338.1, WP_077528736.1, WP_077531036.1, WP_077530539.1, WP_077531557.1, WP_077529537.1, WP_077529538.1, WP_077531660.1, WP_077530145.1, WP_077530146.1, WP_077530147.1, WP_077530148.1, WP_077529578.1, WP_077529579.1, WP_077531206.1, WP_077531207.1, WP_077531208.1, WP_077531209.1, WP_077529441.1, WP_077531472.1, WP_077530165.1